nicotine degradation IV in Minicystis rosea
Subsystem of Minicystis-rosea (paromita98/RECONSTRUCTION-OF-GENOME-SCALE-METABOLIC-MODEL), a genome-scale metabolic model of Minicystis rosea. It holds 20 reactions.

1. UDPglucuronate beta-D-glucuronosyltransferase(acceptor-unspecific), EC 2.4.1.17
   UDPglucuronate + Estrone <=> UDP + Estrone glucuronide  (cytosol)
   KEGG R02358; MetaNetX MNXR107460

2. UDPglucuronate beta-D-glucuronosyltransferase(acceptor-unspecific), EC 2.4.1.17
   2 H+ + 2 UDPglucuronate + Bilirubin => 2 UDP + Bilirubin-bisglucuronoside  (cytosol)
   MetaNetX MNXR107483

3. UDPglucuronate beta-D-glucuronosyltransferase(acceptor-unspecific), EC 2.4.1.17
   UDPglucuronate + Androsterone <=> UDP + Androsterone glucuronide  (cytosol)
   KEGG R02478; MetaNetX MNXR107535

4. 17beta-hydroxysteroid UDP-glucuronosyltransferase, EC 2.4.1.17
   UDPglucuronate + Testosterone <=> UDP + Testosterone glucuronide  (cytosol)
   KEGG R02502; MetaNetX MNXR107547

5. rxn02078, EC 2.4.1.17
   H+ + UDPglucuronate + Tretin M => UDP + Retinoyl glucuronide  (cytosol)
   KEGG R02902; MetaNetX MNXR107814

6. UDPglucuronate beta-D-glucuronosyltransferase(acceptor-unspecific), EC 2.4.1.17
   UDPglucuronate + Estradiol <=> UDP + Estradiol-17beta 3-glucuronide  (cytosol)
   KEGG R03091; MetaNetX MNXR107942

7. UDPglucuronate beta-D-glucuronosyltransferase(acceptor-unspecific), EC 2.4.1.17
   UDPglucuronate + Etiocholan-3alpha-ol-17-one <=> UDP + Etiocholan-3alpha-ol-17-one 3-glucuronide  (cytosol)
   KEGG R04352; MetaNetX MNXR108834

8. UDPglucuronate beta-D-glucuronosyltransferase(acceptor-unspecific), EC 2.4.1.17
   UDPglucuronate + 2-Methoxyestrone <=> UDP + 2-Methoxyestrone 3-glucuronide  (cytosol)
   KEGG R04353; MetaNetX MNXR108835

9. UDPglucuronate beta-D-glucuronosyltransferase(acceptor-unspecific), EC 2.4.1.17
   UDPglucuronate + 2-Methoxyestradiol-17beta <=> UDP + 2-Methoxy-estradiol-17beta 3-glucuronide  (cytosol)
   KEGG R04354; MetaNetX MNXR108836

10. UDPglucuronate beta-D-glucuronosyltransferase(acceptor-unspecific), EC 2.4.1.17
   UDPglucuronate + Estriol <=> UDP + 16-Glucuronide-estriol  (cytosol)
   KEGG R04683; MetaNetX MNXR109043

11. UDP-glucuronate beta-D-glucuronosyltransferase, EC 2.4.1.17
   UDPglucuronate + Trichloroethanol <=> UDP + Urochloralic acid  (cytosol)
   KEGG R07106; MetaNetX MNXR110814

12. rxn11787, EC 2.4.1.17
   UDPglucuronate + SN-38 <=> UDP + SN-38G  (cytosol)
   KEGG R08259; MetaNetX MNXR111814

13. rxn11789, EC 2.4.1.17
   UDPglucuronate + Codeine <=> UDP + Codeine-6-glucuronide  (cytosol)
   KEGG R08261; MetaNetX MNXR111816

14. rxn11790, EC 2.4.1.17
   UDPglucuronate + Morphine <=> UDP + Morphine-3-glucuronide  (cytosol)
   KEGG R08262; MetaNetX MNXR111817

15. rxn11791, EC 2.4.1.17
   UDPglucuronate + Morphine <=> UDP + Morphine-6-glucuronide  (cytosol)
   KEGG R08263; MetaNetX MNXR111818

16. UDPglucuronate beta-D-glucuronosyltransferase (acceptor-unspecific), EC 2.4.1.17
   UDPglucuronate + ROH <=> UDP + Glucuronide  (cytosol)
   KEGG R01383; MetaNetX MNXR106962

17. UDP-glucuronate glucuronohydrolase, EC 2.4.1.17
   H2O + UDPglucuronate => UDP + Glucuronate  (cytosol)
   KEGG R08615; MetaNetX MNXR105069

18. UDP-glucuronate glucuronohydrolase, EC 2.4.1.17
   H2O + UDPglucuronate => UDP + beta-D-Glucuronic acid  (cytosol)

19. R09426, EC 2.4.1.17
   UDPglucuronate + 4-(Methylnitrosamino)-1-(3-pyridyl)-1-butanol <=> UDP + 4-(Methylnitrosamino)-1-(3-pyridyl)-1-butanol glucuronide  (cytosol)

20. R09427, EC 2.4.1.17
   H+ + UDPglucuronate + 4-(Methylnitrosamino)-1-(3-pyridyl)-1-butanol <=> UDP + NNAL-N-glucuronide  (cytosol)